# Multi-process regulation > circadian clock system > circadian clock regulator (TIC)

Organism: Saccharum spontaneum
Source: MapMan bin assignment (PLAZA 5.0)

Genes assigned to this bin (3):
- Sspon.02G0004780-1A
- Sspon.02G0004780-2B
- Sspon.02G0004780-2P

Identifier: 27.1.7
Parent bin: Multi-process regulation > circadian clock system
